Protein sumoylation in Donacobius atricapilla

Class: Protein modification. Proteins placed by automatic annotation (unreviewed entries).

Other members. Genes: Pias2 (DONATR_R14178, A0A851ISG2), Nsmce2 (DONATR_R09904, A0A851J0A8), Uba2_0 (DONATR_R03353, A0A851J4V0), Pias1_1 (DONATR_R14443, A0A851JPX9)
